Receptor: Dip2a
Organism: Rattus norvegicus

Ligands in cell-cell communication lists:
- Fstl1 (Follistatin-related protein 1): listed by ConnectomeDB2025; inferred from the human pair; PMID 20054002